Pathway: Linoleic acid metabolism - Bacillus rossius redtenbacheri
KEGG pathway bror00591
Organism: Bacillus rossius redtenbacheri (Eukaryotes > Animals > Insects > other Insecta)
The steps and any description are KEGG's general ones. This genome's genes are matched to them by orthology.
Class: Metabolism > Lipid metabolism

Reactions
  Phosphatidylcholine => Linoleate. Phosphatidylcholine + H2O <=> 1-Acyl-sn-glycero-3-phosphocholine + Linoleate (R07064, EC 3.1.1.4). Catalysed by secretory phospholipase A2: 134527637, GXIVsPLA2 (134543200); cytosolic phospholipase A2: 134533137; calcium-independent phospholipase A2: iPLA2-VIA (134527688).
  Linoleate => 9(10)-EpOME. Linoleate + Oxygen + NADPH + H+ <=> 9(10)-EpOME + NADP+ + H2O (R07055, EC 1.14.14.1). Catalysed by cytochrome P450 family 3 subfamily A: 134530302.
  Linoleate => 12(13)-EpOME. Linoleate + Oxygen + NADPH + H+ <=> 12(13)-EpOME + NADP+ + H2O (R07056, EC 1.14.14.1). Catalysed by cytochrome P450 family 3 subfamily A: 134530302.
